oleate β-oxidation

Organism: Drosophila melanogaster
Source: FlyCyc (gene list; steps from MetaCyc) (computationally predicted pathway/genome database)

Identifier: PWY0-1337
Synonyms: oleate β-oxidation
Pathway class: Fatty Acid Degradation
Expected taxonomic range: Bacteria
References: PMID 18576672, 14707139

Summary (from the reference record of this pathway):
Oleate can serve as the sole source of carbon for Escherichia coli. Oleate is an unsaturated fatty acid and first undergoes two rounds of β-oxidation (see fatty acid β-oxidation I), producing 2-trans,5-cis-tetradecadienoyl-CoA. The original unsaturated bond is now located in the 5 position.

While the majority of 2-trans,5-cis-tetradecadienoyl-CoA is completely degraded by further rounds of β-oxidation, approximately 10% of the substrate enters a side pathway due to the production of a 3,5-unsaturated fatty acid, 3-trans,5-cis-tetradecadienoyl-CoA, from the 2,5-unsaturated 2-trans,5-cis-tetradecadienoyl-CoA by the enoyl-CoA isomerase activity of FadB. 3-trans,5-cis-tetradecadienoyl-CoA can not be further metabolized by Escherichia coli, since the organism lacks a Delta;3,52,4-dienoyl-CoA isomerase activity. Thioesterase III liberates the CoA moiety from 3-trans,5-cis-tetradecadienoyl-CoA by hydrolysis, thus avoiding the production of a dead-end compound that traps CoA. The resulting (3E,5Z)-tetradecadienoate is secreted into the growth medium [PMID 14707139, 18576672].

Review: Clark, D.P. and Cronan, J.E., Two-Carbon Compounds and Fatty Acids as Carbon Sources, EcoSal Module 3.4.4 [ECOSAL]

Reaction steps:
1. oleate + coenzyme A + ATP => oleoyl-CoA + AMP + diphosphate (EC 6.2.1.3; RXN-9644)
2. oleoyl-CoA + an oxidized electron-transfer flavoprotein + H+ => (2E,9Z)-octadec-2,9-enoyl-CoA + a reduced electron-transfer flavoprotein (EC 1.3.8.8; RXN-17775)
3. (2E,9Z)-octadec-2,9-enoyl-CoA + H2O <=> (S)-3-hydroxy-(9Z)-octadecenoyl-CoA (EC 4.2.1.17; RXN-17776)
4. NAD+ + (S)-3-hydroxy-(9Z)-octadecenoyl-CoA => NADH + H+ + 3-oxo-(9Z)-octadecenoyl-CoA (EC 1.1.1.35; RXN-17777)
5. 3-oxo-(9Z)-octadecenoyl-CoA + coenzyme A => (7Z)-hexadecenoyl-CoA + acetyl-CoA (EC 2.3.1.16; RXN-17778)
6. (7Z)-hexadecenoyl-CoA + an oxidized electron-transfer flavoprotein + H+ => (2E,7Z)-hexadec-2,7-dienoyl-CoA + a reduced electron-transfer flavoprotein (EC 1.3.8.8; RXN-17779)
7. (2E,7Z)-hexadec-2,7-dienoyl-CoA + H2O <=> (S)-3-hydroxy-(7Z)-hexadecenoyl-CoA (EC 4.2.1.17; RXN-17780)
8. (S)-3-hydroxy-(7Z)-hexadecenoyl-CoA + NAD+ => 3-oxo-(7Z)-hexadecenoyl-CoA + NADH + H+ (EC 1.1.1.35; RXN-17781)
9. 3-oxo-(7Z)-hexadecenoyl-CoA + coenzyme A => (5Z)-tetradecenoyl-CoA + acetyl-CoA (EC 2.3.1.16; RXN-17782)
10. (5Z)-tetradecenoyl-CoA + an oxidized electron-transfer flavoprotein + H+ => (2E,5Z)-tetradec-2,5-enoyl-CoA + a reduced electron-transfer flavoprotein (EC 1.3.8.8; RXN-17783)
11. (2E,5Z)-tetradec-2,5-enoyl-CoA + H2O <=> (S)-3-hydroxy-(5Z)-tetradecenoyl-CoA (EC 4.2.1.17; RXN0-5393)
12. (S)-3-hydroxy-(5Z)-tetradecenoyl-CoA + NAD+ => 3-oxo-(5Z)-tetradecenoyl-CoA + NADH + H+ (EC 1.1.1.35, 1.1.1.211; RXN-14393)
13. 3-oxo-(5Z)-tetradecenoyl-CoA + coenzyme A <=> (3Z)-dodec-3-enoyl-CoA + acetyl-CoA (EC 2.3.1.16; RXN-14394)
14. (3Z)-dodec-3-enoyl-CoA <=> (2E)-dodec-2-enoyl-CoA (EC 5.3.3.8; RXN-7931)
15. (2E)-dodec-2-enoyl-CoA + H2O <=> (S)-3-hydroxydodecanoyl-CoA (EC 4.2.1.74; RXN-20675)
16. (S)-3-hydroxydodecanoyl-CoA + NAD+ => 3-oxododecanoyl-CoA + NADH + H+ (EC 1.1.1.35, 1.1.1.211; RXN-20676)
17. 3-oxododecanoyl-CoA + coenzyme A => decanoyl-CoA + acetyl-CoA (EC 2.3.1.16; RXN-14274)
18. decanoyl-CoA + an oxidized electron-transfer flavoprotein + H+ => (2E)-dec-2-enoyl-CoA + a reduced electron-transfer flavoprotein (EC 1.3.8.7; RXN-13615)
19. (2E)-dec-2-enoyl-CoA + H2O <=> (S)-3-hydroxydecanoyl-CoA (EC 4.2.1.74; RXN-13616)
20. (S)-3-hydroxydecanoyl-CoA + NAD+ => 3-oxodecanoyl-CoA + NADH + H+ (EC 1.1.1.35; RXN-12490)
21. 3-oxodecanoyl-CoA + coenzyme A => octanoyl-CoA + acetyl-CoA (EC 2.3.1.16; RXN-13617)
22. octanoyl-CoA + an oxidized electron-transfer flavoprotein + H+ => (2E)-oct-2-enoyl-CoA + a reduced electron-transfer flavoprotein (EC 1.3.8.7; RXN-14229)
23. (2E)-oct-2-enoyl-CoA + H2O <=> (3S)-3-hydroxyoctanoyl-CoA (EC 4.2.1.74; RXN-20678)
24. (3S)-3-hydroxyoctanoyl-CoA + NAD+ => 3-oxooctanoyl-CoA + NADH + H+ (EC 1.1.1.35; RXN-20679)
25. 3-oxooctanoyl-CoA + coenzyme A => hexanoyl-CoA + acetyl-CoA (EC 2.3.1.16; RXN-14277)
26. hexanoyl-CoA + an oxidized electron-transfer flavoprotein + H+ => (2E)-hex-2-enoyl-CoA + a reduced electron-transfer flavoprotein (EC 1.3.8.7; RXN-14278)
27. (2E)-hex-2-enoyl-CoA + H2O <=> (S)-3-hydroxyhexanoyl-CoA (EC 4.2.1.74; RXN-12567)
28. (S)-3-hydroxyhexanoyl-CoA + NAD+ => 3-oxohexanoyl-CoA + NADH + H+ (EC 1.1.1.35; RXN-12570)
29. 3-oxohexanoyl-CoA + coenzyme A <=> butanoyl-CoA + acetyl-CoA (EC 2.3.1.16, 2.3.1.9; RXN-12565)
30. butanoyl-CoA + an oxidized electron-transfer flavoprotein + H+ <=> crotonyl-CoA + a reduced electron-transfer flavoprotein (EC 1.3.8.1; BUTYRYL-COA-DEHYDROGENASE-RXN)
31. H2O + crotonyl-CoA <=> (S)-3-hydroxybutanoyl-CoA (EC 4.2.1.150; RXN-11667)
32. (S)-3-hydroxybutanoyl-CoA + NAD+ <=> acetoacetyl-CoA + NADH + H+ (EC 1.1.1.35; RXN-11662)
33. acetoacetyl-CoA + coenzyme A <=> 2 acetyl-CoA (EC 2.3.1.16, 2.3.1.9; ACETYL-COA-ACETYLTRANSFER-RXN)
34. (2E,5Z)-tetradec-2,5-enoyl-CoA <=> (3E,5Z)-tetradeca-3,5-dienoyl-CoA (EC 5.3.3.8; RXN0-5391)
   follows step 10
35. (3E,5Z)-tetradeca-3,5-dienoyl-CoA + H2O => H+ + (3E,5Z)-tetradeca-3,5-dienoate + coenzyme A (EC 3.1.2; RXN0-5390)
